Pathway: Cysteine and methionine metabolism - Microcystis ichthyoblabe
KEGG pathway micd00270
Organism: Microcystis ichthyoblabe (Prokaryotes > Bacteria > Cyanobacteriota > Microcystis)
Projected from a reference pathway through KEGG orthologs, so not all of it need apply to this organism.
Only part of this genome's gene assignments is listed here.
Class: Metabolism > Amino acid metabolism

Methionine degradation (module M00035, partly present):
(1) L-Methionine => S-Adenosyl-L-methionine. Orthophosphate + Diphosphate + S-Adenosyl-L-methionine <=> ATP + L-Methionine + H2O (R00177, EC 2.5.1.6). Catalysed by S-adenosylmethionine synthetase: metK (ACQY1Y_03610).
(2) S-Adenosyl-L-methionine => S-Adenosyl-L-homocysteine. S-Adenosyl-L-methionine + DNA cytosine <=> S-Adenosyl-L-homocysteine + 5-Methylcytosine in DNA (R04858, EC 2.1.1.37). Catalysed by DNA (cytosine-5)-methyltransferase 1: ACQY1Y_10785, ACQY1Y_18080.
(3) S-Adenosyl-L-homocysteine => L-Homocysteine. S-Adenosyl-L-homocysteine + H2O <=> Adenosine + L-Homocysteine (R00192, EC 3.13.2.1). Catalysed by adenosylhomocysteinase: ahcY (ACQY1Y_04790).
(4) L-Serine + L-Homocysteine => L-Cystathionine. Reaction R01290.

Further reactions:
- S-Adenosyl-L-methionine => S-Adenosylmethioninamine. S-Adenosyl-L-methionine + H+ <=> S-Adenosylmethioninamine + CO2 (R00178, EC 4.1.1.50). Catalysed by S-adenosylmethionine decarboxylase: speD (ACQY1Y_17740).
- S-Methyl-5-thio-D-ribose 1-phosphate <=> S-Methyl-5-thio-D-ribulose 1-phosphate (R04420, EC 5.3.1.23). Catalysed by methylthioribose-1-phosphate isomerase: mtnA (ACQY1Y_09235).
- S-Methyl-5-thio-D-ribulose 1-phosphate => 2,3-Diketo-5-methylthiopentyl-1-phosphate. S-Methyl-5-thio-D-ribulose 1-phosphate <=> 2,3-Diketo-5-methylthiopentyl-1-phosphate + H2O (R07392, EC 4.2.1.109). Catalysed by methylthioribulose-1-phosphate dehydratase: mtnB (ACQY1Y_22880).
- 2,3-Diketo-5-methylthiopentyl-1-phosphate <=> 2-Hydroxy-3-keto-5-methylthiopentenyl-1-phosphate (R07393, EC 5.3.2.5). Catalysed by 2,3-diketo-5-methylthiopentyl-1-phosphate enolase: ACQY1Y_04410.
- L-Homoserine <=> O-Succinyl-L-homoserine. Succinyl-CoA + L-Homoserine <=> CoA + O-Succinyl-L-homoserine (R01777, EC 2.3.1.46). Catalysed by homoserine O-acetyltransferase/O-succinyltransferase: metX (ACQY1Y_09765).
- L-Homoserine => O-Phospho-L-homoserine. ATP + L-Homoserine <=> ADP + O-Phospho-L-homoserine (R01771, EC 2.7.1.39). Catalysed by homoserine kinase: thrB (ACQY1Y_12380).
- L-Homocysteine => L-Methionine. 5-Methyltetrahydrofolate + L-Homocysteine <=> Tetrahydrofolate + L-Methionine (R00946, EC 2.1.1.13). Catalysed by 5-methyltetrahydrofolate--homocysteine methyltransferase: metH (ACQY1Y_02300).
- L-Serine <=> O-Acetyl-L-serine. L-Serine + Acetyl-CoA <=> O-Acetyl-L-serine + CoA (R00586, EC 2.3.1.30). Catalysed by serine O-acetyltransferase: epsC (ACQY1Y_02100), cysE (ACQY1Y_03025).
- L-Homoserine => O-Acetyl-L-homoserine. Acetyl-CoA + L-Homoserine <=> CoA + O-Acetyl-L-homoserine (R01776, EC 2.3.1.31). Catalysed by homoserine O-acetyltransferase/O-succinyltransferase: metX.
- (2R)-3-Sulfolactate <=> 3-Sulfopyruvate. (2R)-3-Sulfolactate + NAD+ <=> 3-Sulfopyruvate + NADH + H+ (R07136, EC 1.1.1.37). Catalysed by malate dehydrogenase: mdh (ACQY1Y_21870).

Modules complete in this genome:
- Cysteine biosynthesis, serine => cysteine (M00021)
